L-tyrosine biosynthesis in Cytobacillus oceanisediminis

Class: Amino-acid biosynthesis. Proteins placed by automatic annotation (unreviewed entries).

Sub-pathway: (4-hydroxyphenyl)pyruvate from prephenate (NAD(+) route)
Step 1 of 1: prephenate dehydrogenase (EC 1.3.1.12). Genes: IQ19_01549 (A0A562K1K8)
  prephenate + NAD(+) = 3-(4-hydroxyphenyl)pyruvate + CO2 + NADH [RHEA:13869]
